One subsystem of Path2Models BMID000000141114, a genome-scale metabolic model of Cyanothece sp. (strain PCC 7424): 12 reactions and 24 genes.
The model assigns no subsystems; reactions are grouped by the KEGG pathway of their KEGG reaction, so a group may be only a fragment of its pathway. Arrows are two-way because the pipeline did not curate directions.

1. 1-(5-phospho-D-ribosyl)-ATP:diphosphate phospho-alpha-D-ribosyl-transferase, EC 2.4.2.17
   ATP + 5-phosphoribosyl diphosphate ⇌ diphosphate(3-) + 1-(5-phospho-D-ribosyl)-ATP  (intracellular)
   Genes: PCC7424_0509 or PCC7424_5072 or MetaCyc_GJP7_5128_MONOMER

2. Phosphoribosyl-ATP pyrophosphohydrolase, EC 3.6.1.31
   H(+) + diphosphate(3-) + 1-(5-phosphoribosyl)-5'-AMP ⇌ 1-(5-phospho-D-ribosyl)-ATP + H2O  (intracellular)
   Genes: PCC7424_2968 or MetaCyc_GJP7_3003_MONOMER

3. 5-Amino-2-oxopentanoate:2-oxoglutarate aminotransferase, EC 2.6.1.9
   3-(imidazol-4-yl)-2-oxopropyl phosphate(2-) + L-glutamate ⇌ L-histidinol phosphate(1-) + 2-oxoglutarate  (intracellular)
   Genes: PCC7424_4240 or MetaCyc_GJP7_4290_MONOMER

4. L-Histidinol-phosphate phosphohydrolase, EC 3.1.3.15
   L-histidinol(1+) + phosphate ⇌ L-histidinol phosphate(1-) + H2O  (intracellular)
   Genes: MetaCyc_GJP7_2694_MONOMER

5. D-erythro-1-(Imidazol-4-yl)glycerol 3-phosphate hydro-lyase, EC 4.2.1.19
   3-(imidazol-4-yl)-2-oxopropyl phosphate(2-) + H2O ⇌ D-erythro-1-(imidazol-4-yl)glycerol 3-phosphate(2-)  (intracellular)
   Genes: PCC7424_0429 or MetaCyc_GJP7_430_MONOMER

6. R04558, EC 2.4.2.-, 4.1.3.-
   H(+) + D-erythro-1-(imidazol-4-yl)glycerol 3-phosphate(2-) + 5-amino-1-(5-phospho-D-ribosyl)imidazole-4-carboxamide(2-) + L-glutamate ⇌ 5-[(5-phospho-1-deoxy-D-ribulos-1-ylimino)methylamino]-1-(5-phospho-D-ribosyl)imidazole-4-carboxamide + L-glutamine zwitterion  (intracellular)
   Genes: PCC7424_1555 or PCC7424_3570 or MetaCyc_GJP7_1573_MONOMER or MetaCyc_GJP7_3613_MONOMER

7. N-(5'-Phospho-D-ribosylformimino)-5-amino-1- (5''-phospho-D-ribosyl)-4-imidazolecarboxamide ketol-isomerase, EC 5.3.1.16
   1-(5-phospho-D-ribosyl)-5-[(5-phospho-D-ribosylamino)methylideneamino]imidazole-4-carboxamide(4-) ⇌ 5-[(5-phospho-1-deoxy-D-ribulos-1-ylimino)methylamino]-1-(5-phospho-D-ribosyl)imidazole-4-carboxamide  (intracellular)
   Genes: PCC7424_4950 or MetaCyc_GJP7_5005_MONOMER

8. 1-(5-phospho-D-ribosyl)-AMP 1,6-hydrolase, EC 3.5.4.19
   1-(5-phospho-D-ribosyl)-5-[(5-phospho-D-ribosylamino)methylideneamino]imidazole-4-carboxamide(4-) ⇌ 1-(5-phosphoribosyl)-5'-AMP + H2O  (intracellular)
   Genes: PCC7424_2968 or MetaCyc_GJP7_3003_MONOMER

9. N-Formyl-L-aspartate amidohydrolase, EC 3.5.1.15, 3.5.1.8
   H2O + N-formyl-L-aspartate(2-) ⇌ formate + L-aspartate(1-)  (intracellular)
   Genes: PCC7424_3769

10. Imidazole acetaldehyde:NAD+ oxidoreductase, EC 1.2.1.3
   2 H(+) + NADH(2-) + imidazole-4-acetate ⇌ imidazole-4-acetaldehyde + H2O + NAD(+)  (intracellular)
   Genes: PCC7424_0165 or PCC7424_2213 or PCC7424_3759

11. L-histidinal:NAD+ oxidoreductase, EC 1.1.1.23
   H2O + L-histidinal + NAD(+) ⇌ 2 H(+) + NADH(2-) + L-histidine zwitterion  (intracellular)
   Genes: PCC7424_0738 or PCC7424_2689 or MetaCyc_GJP7_744_MONOMER or MetaCyc_GJP7_2724_MONOMER

12. L-Histidinol:NAD+ oxidoreductase, EC 1.1.1.23
   H(+) + NADH(2-) + L-histidinal ⇌ L-histidinol(1+) + NAD(+)  (intracellular)
   Genes: PCC7424_0738 or PCC7424_2689 or MetaCyc_GJP7_744_MONOMER or MetaCyc_GJP7_2724_MONOMER

Genes: PCC7424_0165, PCC7424_2213, PCC7424_3759, PCC7424_0509, PCC7424_5072, MetaCyc_GJP7_5128_MONOMER, PCC7424_0738, PCC7424_2689, MetaCyc_GJP7_744_MONOMER, MetaCyc_GJP7_2724_MONOMER, PCC7424_4240, MetaCyc_GJP7_4290_MONOMER, PCC7424_0429, MetaCyc_GJP7_430_MONOMER, PCC7424_4950, MetaCyc_GJP7_5005_MONOMER, PCC7424_2968, MetaCyc_GJP7_3003_MONOMER, PCC7424_1555, PCC7424_3570, MetaCyc_GJP7_1573_MONOMER, MetaCyc_GJP7_3613_MONOMER, PCC7424_3769, MetaCyc_GJP7_2694_MONOMER

Subsystem: Histidine metabolism